Lipoprotein biosynthesis (signal peptide cleavage) in Neptunomonas concharum

Class: Protein modification. Proteins placed by automatic annotation (unreviewed entries).

Other members. Genes: lspA (F0U83_15525, A0A5P1RFH8)
